Coenzyme metabolism > NAD/NADP biosynthesis > NAD synthase
Vanilla planifolia, MapMan bin assignment (PLAZA 5.0)

Identifier: 7.9.4
Parent bin: Coenzyme metabolism > NAD/NADP biosynthesis

Genes assigned to this bin (1):
- HPP92_025338
